Myo-inositol biosynthesis in Mycena sanguinolenta

Class: Polyol metabolism. Proteins placed by automatic annotation (unreviewed entries).

Sub-pathway: myo-inositol from D-glucose 6-phosphate
Step 1 of 2: inositol-3-phosphate synthase (EC 5.5.1.4). Genes: MSAN_01575400 (A0A8H6Y2Y1), MSAN_00386500 (A0A8H6ZCY0)
  D-glucose 6-phosphate = 1D-myo-inositol 3-phosphate [RHEA:10716]
Step 2 of 2: inositol-phosphate phosphatase (EC 3.1.3.25). Genes: MSAN_02226000 (A0A8H7CJC7), MSAN_00178500 (A0A8H7DL77)
  a myo-inositol phosphate + H2O = myo-inositol + phosphate [RHEA:24056]
